EMBL GEMs Pedobacter cryoconitis PAMC 27485: Transport, extracellular
Organism: Pedobacter cryoconitis PAMC 27485
28 reactions and 18 genes.
The model file names no subsystems; reactions are grouped by the subsystem or pathway that their identifiers have in BiGG, VMH, KEGG or MetaCyc, so a group may be only a fragment of its pathway.

reaction | equation | compartment | EC | gene rule | PMID
ACALDt: Acetaldehyde reversible transport | Acetaldehyde [extracellular space] <-> Acetaldehyde [cytosol] | several | - | none (spontaneous) | -
AKGt2r: 2 oxoglutarate reversible transport via symport | 2-Oxoglutarate [extracellular space] + H+ [extracellular space] <-> 2-Oxoglutarate [cytosol] + H+ [cytosol] | several | - | WP_068406546.1 | -
ARAB_Dt: D arabinose reversible transport | D Arabinose [extracellular space] <-> D Arabinose [cytosol] | several | - | - | -
ARGt2r: L arganine reversible transport via proton symport | L-Arginine [extracellular space] + H+ [extracellular space] -> L-Arginine [cytosol] + H+ [cytosol] | several | - | WP_068403053.1 or (WP_068403051.1 and WP_068403053.1) | -
CO2t: CO2 transporter via diffusion | CO2 [extracellular space] <-> CO2 [cytosol] | several | - | none (spontaneous) | -
DCYTt2: Deoxycytidine transport in via proton symport | Deoxycytidine [extracellular space] + H+ [extracellular space] -> Deoxycytidine [cytosol] + H+ [cytosol] | several | - | WP_068398103.1 | -
ETHAt: Ethanolamine transport via diffusion  extracellular | Ethanolamine [extracellular space] <-> Ethanolamine [cytosol] | several | - | - | -
FUCt: L-fucose transport via proton symport | L-Fucose [extracellular space] + H+ [extracellular space] <-> L-Fucose [cytosol] + H+ [cytosol] | several | - | WP_068406460.1 | -
GLCt2: D-glucose transport in via proton symport | D-Glucose [extracellular space] + H+ [extracellular space] -> D-Glucose [cytosol] + H+ [cytosol] | several | - | WP_068403732.1 | -
GLYCLTt2r: Glycolate transport via proton symport, reversible | Glycolate [extracellular space] + H+ [extracellular space] <-> Glycolate [cytosol] + H+ [cytosol] | several | - | - | -
H2Ot: H2O transport via diffusion | H2O [extracellular space] <-> H2O [cytosol] | several | - | WP_068398259.1 (can also be spontaneous) | -
H2St | Hydrogen sulfide [extracellular space] <-> Hydrogen sulfide [cytosol] | several | - | none (spontaneous) | -
IDONt2r: L-idonate transport via proton symport, reversible | H+ [extracellular space] + L-Idonate [extracellular space] <-> H+ [cytosol] + L-Idonate [cytosol] | several | 3.6.3 | WP_068403271.1 | -
Kt2r: Potassium reversible transport  via proton symport | H+ [extracellular space] + Potassium [extracellular space] -> H+ [cytosol] + Potassium [cytosol] | several | - | WP_068399471.1 or WP_068406233.1 | -
LCTSt: Lactose transport via proton symport | H+ [extracellular space] + Lactose [extracellular space] <-> H+ [cytosol] + Lactose [cytosol] | several | - | - | -
NACt: Nicotinic acid transport | Nicotinate [extracellular space] -> Nicotinate [cytosol] | several | - | - | -
NAt3_1: Sodium proton antiporter  HNA is 11 | Sodium [cytosol] + H+ [extracellular space] -> H+ [cytosol] + Sodium [extracellular space] | several | - | WP_068396008.1 or WP_068400395.1 or WP_068406496.1 | -
NH4t: Ammonia reversible transport | Ammonium [extracellular space] <-> Ammonium [cytosol] | several | - | WP_068403036.1 (can also be spontaneous) | -
NOt: NO transport (diffusion) | Nitric oxide [extracellular space] <-> Nitric oxide [cytosol] | several | - | - | -
O2t: O2 transport  diffusion | O2 [extracellular space] <-> O2 [cytosol] | several | - | none (spontaneous) | -
PIt2r: Phosphate reversible transport via symport | H+ [extracellular space] + Phosphate [extracellular space] <-> H+ [cytosol] + Phosphate [cytosol] | several | - | WP_068404179.1 | -
PTRCORNt7: Putrescine/ornithine antiporter | Ornithine [cytosol] + Putrescine [extracellular space] <-> Putrescine [cytosol] + Ornithine [extracellular space] | several | - | WP_068402048.1 | -
PYDXNtr: Pyridoxine transport via diffusion | Pyridoxine [extracellular space] <-> Pyridoxine [cytosol] | several | - | - | -
SPMDt3: Spermidine transport out via proton antiport | Spermidine [cytosol] + H+ [extracellular space] -> H+ [cytosol] + Spermidine [extracellular space] | several | - | WP_068398465.1 | -
SUCCt2r: Succinate transport via proton symport | H+ [extracellular space] + Succinate [extracellular space] <-> H+ [cytosol] + Succinate [cytosol] | several | - | WP_068396070.1 or WP_068406546.1 | -
UREAt: Urea transport via facilitate diffusion | Urea [extracellular space] <-> Urea [cytosol] | several | - | - | -
URIt2: Uridine transport in via proton symport | H+ [extracellular space] + Uridine [extracellular space] -> H+ [cytosol] + Uridine [cytosol] | several | - | WP_068398103.1 | -
XTSNt2: Xanthosine transport in via proton symport | H+ [extracellular space] + Xanthosine [extracellular space] <-> H+ [cytosol] + Xanthosine [cytosol] | several | - | - | -